Protoporphyrin-IX biosynthesis in Chryseobacterium taichungense

Class: Porphyrin-containing compound metabolism. Proteins placed by automatic annotation (unreviewed entries).

Sub-pathway: 5-aminolevulinate from L-glutamyl-tRNA(Glu)
Step 1 of 2: glutamyl-tRNA reductase (EC 1.2.1.70). Genes: hemA (SAMN05421856_104401, A0A1H7ZNW3)
  (S)-4-amino-5-oxopentanoate + tRNA(Glu) + NADP(+) = L-glutamyl-tRNA(Glu) + NADPH + H(+) [RHEA:12344]
Step 2 of 2: glutamate-1-semialdehyde 2,1-aminomutase (EC 5.4.3.8). Genes: hemL (SAMN05421856_10193, A0A1H7VLS5)
  (S)-4-amino-5-oxopentanoate = 5-aminolevulinate [RHEA:14265]

Sub-pathway: coproporphyrinogen-III from 5-aminolevulinate
Step 1 of 4: porphobilinogen synthase (EC 4.2.1.24). Genes: SAMN05421856_101197 (A0A1H7VR73)
  2 5-aminolevulinate = porphobilinogen + 2 H2O + H(+) [RHEA:24064]
Step 4 of 4: uroporphyrinogen decarboxylase (EC 4.1.1.37). Genes: hemE (SAMN05421856_104404, A0A1H7ZRC7)
  uroporphyrinogen III + 4 H(+) = coproporphyrinogen III + 4 CO2 [RHEA:19865]

Sub-pathway: protoporphyrinogen-IX from coproporphyrinogen-III (AdoMet route)
Step 1 of 1: coproporphyrinogen dehydrogenase (EC 1.3.98.3). Genes: SAMN05421856_10297 (A0A1H7WZT3)
  coproporphyrinogen III + 2 S-adenosyl-L-methionine = protoporphyrinogen IX + 2 5'-deoxyadenosine + 2 L-methionine + 2 CO2 [RHEA:15425]

Sub-pathway: protoporphyrin-IX from protoporphyrinogen-IX
Step 1 of 1. Genes: SAMN05421856_11445 (A0A1H8DMG5)
  protoporphyrinogen IX + 3 A = protoporphyrin IX + 3 AH2 [RHEA:62000]
